Organism: Brassica rapa FPsc
Source: Brapa_FPscCyc table of 20180702 (computationally predicted pathway/genome database)

Reaction steps:
1. prenyl diphosphate <=> 3-methylbut-3-en-1-yl diphosphate (EC 5.3.3.2)
   enzyme: isopentenyl-diphosphate Δ-isomerase, encoded by Brara.A03864, Brara.C00723, Brara.C03007, Brara.E03561, Brara.G02065, Brara.G03684
2. prenyl diphosphate + 3-methylbut-3-en-1-yl diphosphate => geranyl diphosphate + diphosphate (EC 2.5.1.1)
   enzyme: geranyl diphosphate synthase, encoded by Brara.A00190, Brara.B03004, Brara.C03530, Brara.C03775, Brara.D01424, Brara.E02189, Brara.E02672, Brara.F03517, Brara.H01695, Brara.I01092, Brara.I04518, Brara.K00702, Brara.K01292
3. geranyl diphosphate + 3-methylbut-3-en-1-yl diphosphate => (2E,6E)-farnesyl diphosphate + diphosphate (EC 2.5.1.10)
   enzyme: farnesyl diphosphate synthase, encoded by Brara.A00190, Brara.B03004, Brara.C03530, Brara.C03775, Brara.D01424, Brara.E02189, Brara.E02672, Brara.F03517, Brara.H01695, Brara.I01092, Brara.I04518, Brara.K00702, Brara.K01292
   follows step 1
4. (2E,6E)-farnesyl diphosphate + 3-methylbut-3-en-1-yl diphosphate => geranylgeranyl diphosphate + diphosphate (EC 2.5.1.29)
   enzyme: geranylgeranyl diphosphate synthase, encoded by Brara.A00007, Brara.A00190, Brara.C03530, Brara.C03775, Brara.D01424, Brara.E02189, Brara.E02672, Brara.F01193, Brara.G03590, Brara.H01695, Brara.I01092, Brara.I04518, Brara.K00702, Brara.K01292
5. H+ + pyruvate + D-glyceraldehyde 3-phosphate => 1-deoxy-D-xylulose 5-phosphate + CO2 (EC 2.2.1.7)
   enzyme: 1-deoxy-D-xylulose-5-phosphate synthase, encoded by Brara.A01976, Brara.C03837, Brara.C04444, Brara.J02235
6. 1-deoxy-D-xylulose 5-phosphate + NADPH + H+ => 2-C-methyl-D-erythritol 4-phosphate + NADP+ (EC 1.1.1.267)
   enzyme: 1-deoxy-D-xylulose 5-phosphate reductoisomerase, encoded by Brara.F02185, Brara.I00705
7. H+ + 2-C-methyl-D-erythritol 4-phosphate + CTP => 4-(cytidine 5'-diphospho)-2-C-methyl-D-erythritol + diphosphate (EC 2.7.7.60)
   enzyme: 4-diphosphocytidyl-2C-methyl-D-erythritol synthase, encoded by Brara.B03115
8. 4-(cytidine 5'-diphospho)-2-C-methyl-D-erythritol + ATP => H+ + 2-phospho-4-(cytidine 5'-diphospho)-2-C-methyl-D-erythritol + ADP (EC 2.7.1.148)
   enzyme: 4-(cytidine 5'-diphospho)-2-C-methyl-D-erythritol kinase, encoded by Brara.G01289
9. 2-phospho-4-(cytidine 5'-diphospho)-2-C-methyl-D-erythritol => 2-C-methyl-D-erythritol-2,4-cyclodiphosphate + CMP (EC 4.6.1.12)
   enzyme: 2-C-methyl-D-erythritol 2,4-cyclodiphosphate synthase, encoded by Brara.I01268, Brara.I01366
10. 2-C-methyl-D-erythritol-2,4-cyclodiphosphate + a reduced flavodoxin => (E)-4-hydroxy-3-methylbut-2-en-1-yl diphosphate + an oxidized flavodoxin + H2O + H+ (EC 1.17.7.3)
   no enzyme is linked to this step in the database
11. (E)-4-hydroxy-3-methylbut-2-en-1-yl diphosphate + 2 reduced ferredoxin [iron-sulfur] cluster + 2 H+ => 3-methylbut-3-en-1-yl diphosphate + 2 oxidized ferredoxin [iron-sulfur] cluster + H2O (EC 1.17.7.4)
   enzyme: isopentenyl-diphosphate:NAD(P)+ oxidoreductase, encoded by Brara.A00385, Brara.H01210
12. (E)-4-hydroxy-3-methylbut-2-en-1-yl diphosphate + 2 reduced ferredoxin [iron-sulfur] cluster + 2 H+ => prenyl diphosphate + 2 oxidized ferredoxin [iron-sulfur] cluster + H2O (EC 1.17.7.4)
   enzyme: dimethylallyl-diphosphate:NAD(P)+ oxidoreductase, encoded by Brara.A00385, Brara.H01210
   follows step 10

Genes (34): Brara.A03864, Brara.C00723, Brara.C03007, Brara.E03561, Brara.G02065, Brara.G03684, Brara.A00190, Brara.B03004, Brara.C03530, Brara.C03775, Brara.D01424, Brara.E02189, Brara.E02672, Brara.F03517, Brara.H01695, Brara.I01092, Brara.I04518, Brara.K00702, Brara.K01292, Brara.A00007, Brara.F01193, Brara.G03590, Brara.A01976, Brara.C03837, Brara.C04444, Brara.J02235, Brara.F02185, Brara.I00705, Brara.B03115, Brara.G01289, Brara.I01268, Brara.I01366, Brara.A00385, Brara.H01210

The pathway described above is: superpathway of geranylgeranyl diphosphate biosynthesis II (via MEP)

Identifier: PWY-5121
Synonyms: GGPP biosynthesis II (plastidic)
Pathway class: Diterpenoid Biosynthesis; Geranylgeranyl Diphosphate Biosynthesis
Sub-pathways: geranylgeranyl diphosphate biosynthesis; trans, trans-farnesyl diphosphate biosynthesis; methylerythritol phosphate pathway I
Evidence in the reference record: computational

Summary (from the reference record of this pathway):
Geranylgeranyl diphosphate (also known as geranylgeranyl pyrophosphate, or GGPP) is a crucial compound involved in the biosynthesis of a number of classes of metabolites and geranylgeranyl diphosphate is also used in posttranslational modifications of proteins (geranylgeranylation) which is important for membrane adhesion as well as the function of some proteins [PMID 11500541, 16183844]. In Arabidopsis, GGPP can be made in the cytosol, via mevalonate (shown in superpathway of geranylgeranyldiphosphate biosynthesis I (via mevalonate)) or in the plastid, via MEP, (depicted in this pathway). The GGPP made in these different locations has different fates. In plants, cytosolic GGPP is mainly used in the geranylgeranylation of proteins [PMID 12427975]. The GGPP synthesized in the plastids is an intermediate in the biosynthesis of essentail compounds such as chlorophylls, carotenoids, tocopherols, plastoquinones, and gibberellins [PMID 12427975], as well as a variety of secondary metabolites. GGPP may be synthesized from (2E,6E)-farnesyl diphosphate either by dedicated enzymes, such as the farnesyltranstransferase of Saccharomyces cerevisiae S288C, or by the action of polyprenyl transferases such as the solanesyl diphosphate synthase from Rhodobacter capsulatus or octaprenyl diphosphate synthase from Escherichia coli K12. It should be noted that the building blocks for (2E,6E)-farnesyl diphosphate are synthesized in different organisms by different pathways. While most eukaryotes and some bacteria use the mevalonate pathway I, most bacteria, as well as green algae utilize the methylerythritol phosphate pathway I (as described in the two superpathways superpathway of geranylgeranyldiphosphate biosynthesis I (via mevalonate) and superpathway of geranylgeranyl diphosphate biosynthesis II (via MEP)).
